A KEGG organism pathway
Organism: Limnobacter thiooxidans (Prokaryotes > Bacteria > Betaproteobacteria > Limnobacter)
Derived from the reference map by orthology, which does not show that the pathway is active here.

## Reactions
  Phenol => 4-Hydroxybenzoate. 4-Hydroxybenzoate <=> Phenol + CO2 (R01238, EC 4.1.1.61). Catalysed by flavin prenyltransferase: RGQ30_03760.
  Crotonoyl-CoA => (S)-3-Hydroxybutanoyl-CoA. (S)-3-Hydroxybutanoyl-CoA <=> Crotonoyl-CoA + H2O (R03026, EC 4.2.1.17). Catalysed by enoyl-CoA hydratase: RGQ30_04600, RGQ30_13930.
  Thiobenzamide => Thiobenzamide S-oxide. Thiobenzamide + Oxygen + NADPH + H+ <=> Thiobenzamide S-oxide + NADP+ + H2O (R07836, EC 1.14.13.-). Catalysed by monooxygenase: RGQ30_01500, RGQ30_05300.
  Thiobenzamide S-oxide => Thiobenzamide S,S-dioxide. Thiobenzamide S-oxide + NADPH + H+ + Oxygen <=> Thiobenzamide S,S-dioxide + NADP+ + H2O (R07837, EC 1.14.13.-). Catalysed by monooxygenase: RGQ30_01500, RGQ30_05300.
  Benzonitrile => Benzoate. Benzonitrile + 2 H2O <=> Benzoate + Ammonia (R05591, EC 3.5.5.1). Catalysed by nitrilase: RGQ30_11490.
  Benzamide => Benzoate. Benzamide + H2O <=> Benzoate + Ammonia (R05590, EC 3.5.1.4). Catalysed by amidase: RGQ30_14800, RGQ30_18900.
  3-Hydroxyaminophenol <=> Aminohydroquinone (R06988, EC 5.4.4.3). Catalysed by 3-(hydroxyamino)phenol mutase: glnA (RGQ30_13370).
  3-Hydroxyaminophenol <=> 4-Aminocatechol (R09284, EC 5.4.4.3). Catalysed by 3-(hydroxyamino)phenol mutase: glnA.

The pathway described above: Aminobenzoate degradation - Limnobacter thiooxidans
KEGG pathway lto00627
Class: Metabolism > Xenobiotics biodegradation and metabolism
